Organism: Vanilla planifolia
Source: MapMan bin assignment (PLAZA 5.0)

S-adenosyl methionine decarboxylase (6):
HPP92_018338, HPP92_013674, HPP92_018538, HPP92_013656, HPP92_011803, HPP92_018542

Synthase (1):
HPP92_021641

Spermine synthase (1):
HPP92_006485

Thermospermine synthase (2):
HPP92_017532, HPP92_019326

MapMan bin: Polyamine metabolism > spermidine biosynthesis
Identifier: 8.2
Parent bin: Polyamine metabolism
Child terms with annotated genes: Polyamine metabolism > spermidine biosynthesis > S-adenosyl methionine decarboxylase (6); Polyamine metabolism > spermidine biosynthesis > spermidine synthase (1); Polyamine metabolism > spermidine biosynthesis > spermine synthase (1); Polyamine metabolism > spermidine biosynthesis > thermospermine synthase (2)
